Carbohydrate-active enzymes of one genome, by CAZy family (locus or protein name [GenBank protein]).
Glycoside Hydrolases (GH) in 14 proteins; GlycosylTransferases (GT) in 21 proteins; Carbohydrate Esterases (CE) in 1 proteins; Auxiliary Activitys (AA) in 1 proteins; Carbohydrate-Binding Modules (CBM) in 5 proteins

GH1
  KIK01_06435 [QVQ48257.1]
  KIK01_01185 [QVQ49162.1]
  KIK01_08485 [QVQ48632.1]
GH2
  KIK01_09430 [QVQ48800.1]
GH13
  KIK01_09870 [QVQ48868.1]
  KIK01_06560 [QVQ48280.1]
GH25
  KIK01_08520 [QVQ48639.1]
GH32
  KIK01_09880 [QVQ48870.1]
GH36
  KIK01_09890 [QVQ48872.1]
GH73
  KIK01_08620 [QVQ48658.1]
  KIK01_03205 [QVQ49497.1]
GH73+CBM50+CBM50+CBM50+CBM50+CBM50
  KIK01_07990 [QVQ49951.1]
GH170
  KIK01_05815 [QVQ48140.1]
GHnc
  KIK01_00885 [QVQ49110.1]
GT2
  KIK01_06700 [QVQ48307.1]
  KIK01_08425 [QVQ48623.1]
  KIK01_08695 [QVQ48670.1]
GT4
  KIK01_08700 [QVQ48671.1]
  KIK01_02830 [QVQ49434.1]
  KIK01_08365 [QVQ48611.1]
  KIK01_06595 [QVQ48287.1]
  KIK01_08370 [QVQ48612.1]
GT8+GT8
  KIK01_01035 [QVQ49138.1]
  KIK01_08175 [QVQ48575.1]
GT26
  KIK01_08690 [QVQ48669.1]
GT28
  KIK01_04310 (MurG) [QVQ49701.1]
GT51
  KIK01_02460 [QVQ49392.1]
  KIK01_03625 [QVQ49575.1]
  KIK01_05125 [QVQ49858.1]
GT111
  KIK01_08375 [QVQ48613.1]
GT113
  KIK01_08355 [QVQ48609.1]
GT119
  KIK01_05965 [QVQ48169.1]
  KIK01_06170 [QVQ48208.1]
GT125
  KIK01_08350 [QVQ48608.1]
GTnc
  KIK01_08725 [QVQ48676.1]
CE9
  KIK01_08775 (NagA) [QVQ48685.1]
AA10
  KIK01_05630 [QVQ49926.1]
CBM50
  KIK01_06415 [QVQ48253.1]
  KIK01_05680 [QVQ48114.1]
  KIK01_06375 [QVQ48247.1]
  KIK01_02115 [QVQ49327.1]

This is Latilactobacillus sakei subsp. sakei ob4.1.